Organism: Miscanthus sinensis
Source: MapMan bin assignment (PLAZA 5.0)

Subgroup 1 (90):
Misin05G286600, Misin03G006900, Misin18G212100, Misin07G524600, Misin12G101100, Misin11G065700, Misin08G227700, Misin02G024900, MisinT335400, Misin19G075400, Misin19G195500, Misin14G167900, Misin03G198000, Misin14G089800, Misin03G010900, Misin16G001600, Misin12G077200, Misin15G110500, Misin15G180700, Misin10G136700, Misin07G050400, Misin07G246000, Misin07G547400, Misin07G229600, Misin19G216600,
Misin12G078300, Misin13G163700, Misin07G378900, Misin05G355300, Misin02G448800, Misin07G544800, Misin03G217200, Misin09G162500, Misin10G136800, Misin12G065400, Misin13G183600, Misin08G050000, Misin05G176300, Misin08G054100, Misin16G196400, Misin14G090700, Misin04G228000, Misin01G236900, Misin06G145100, Misin02G225600, Misin12G170000, Misin11G254700, Misin03G004700, Misin07G430400, Misin01G405300,
Misin04G385300, Misin12G269100, Misin02G245000, Misin01G039300, Misin11G077900, MisinT442200, Misin18G071500, Misin09G118800, Misin06G277900, MisinT057200, Misin03G011300, Misin15G050500, Misin07G247200, Misin11G072200, MisinT416500, Misin13G169900, MisinT483600, Misin11G257600, Misin18G222900, Misin15G112000, Misin12G072200, Misin07G053500, Misin12G077100, Misin13G163800, MisinT218800,
Misin08G333800, Misin13G139300, Misin11G234900, Misin07G271000, Misin06G161300, Misin07G100400, Misin08G174800, Misin12G266100, Misin03G355700, Misin01G453600, Misin04G238400, Misin07G280400, Misin08G331500, Misin10G095500, Misin01G427300

SUMO (20):
Misin05G270200, Misin04G390900, Misin05G151900, Misin19G140700, Misin09G103100, Misin02G192600, MisinT162300, Misin07G540000, Misin06G257700, Misin18G140200, Misin01G354200, MisinT139200, Misin03G349300, Misin05G333900, Misin02G337200, Misin06G142800, Misin08G016700, Misin01G204200, Misin14G157600, Misin14G157700

RUB (30):
Misin01G427300, Misin01G456500, Misin01G511700, Misin02G444000, Misin02G489000, Misin03G265700, Misin04G287700, Misin05G129400, Misin06G112400, Misin07G139400, Misin07G188900, Misin07G222000, Misin07G271000, Misin07G430400, Misin07G547400, Misin08G227700, Misin08G333800, Misin11G077500, Misin11G195300, Misin11G242500, Misin11G257600, Misin12G076400, Misin12G170000, Misin12G255200, Misin12G266100,
Misin13G018100, Misin13G053200, Misin13G053700, Misin13G190600, MisinT416500

UFM (1):
Misin14G085000

MapMan bin: Protein homeostasis > ubiquitin-proteasome system > ubiquitin-fold protein deconjugation
Identifier: 19.2.3
Parent bin: Protein homeostasis > ubiquitin-proteasome system
Child terms with annotated genes: Protein homeostasis > ubiquitin-proteasome system > ubiquitin-fold protein deconjugation > ubiquitin deconjugation (90); Protein homeostasis > ubiquitin-proteasome system > ubiquitin-fold protein deconjugation > SUMO deconjugation (20); Protein homeostasis > ubiquitin-proteasome system > ubiquitin-fold protein deconjugation > RUB deconjugation (30); Protein homeostasis > ubiquitin-proteasome system > ubiquitin-fold protein deconjugation > UFM deconjugation (1)
